Organism: Mixta theicola. Proteins placed by automatic annotation (unreviewed entries).

Sub-pathway: CMP-3-deoxy-D-manno-octulosonate from 3-deoxy-D-manno-octulosonate and CTP
Step 1 of 1: 3-deoxy-manno-octulosonate cytidylyltransferase (EC 2.7.7.38). Genes: kdsB (COO59_01535, A0A2K1QET4)
  3-deoxy-alpha-D-manno-oct-2-ulosonate + CTP = CMP-3-deoxy-beta-D-manno-octulosonate + diphosphate [RHEA:23448]

Pathway: CMP-3-deoxy-D-manno-octulosonate biosynthesis (nucleotide-sugar biosynthesis) in Mixta theicola.
